Thiamine diphosphate biosynthesis in Paracoccus alkenifer

Class: Cofactor biosynthesis. Proteins placed by automatic annotation (unreviewed entries).

Sub-pathway: thiamine phosphate from 4-amino-2-methyl-5-diphosphomethylpyrimidine and 4-methyl-5-(2-phosphoethyl)-thiazole
Step 1 of 1: thiamine phosphate synthase (EC 2.5.1.3). Genes: thiE (SAMN04488075_1729, A0A1H6LVA0)
  2-(2-carboxy-4-methylthiazol-5-yl)ethyl phosphate + 4-amino-2-methyl-5-(diphosphooxymethyl)pyrimidine + 2 H(+) = thiamine phosphate + CO2 + diphosphate [RHEA:47848]
  4-methyl-5-(2-phosphooxyethyl)-thiazole + 4-amino-2-methyl-5-(diphosphooxymethyl)pyrimidine + H(+) = thiamine phosphate + diphosphate [RHEA:22328]
  2-[(2R,5Z)-2-carboxy-4-methylthiazol-5(2H)-ylidene]ethyl phosphate + 4-amino-2-methyl-5-(diphosphooxymethyl)pyrimidine + 2 H(+) = thiamine phosphate + CO2 + diphosphate [RHEA:47844]

Not placed at a step:
Member: thiazole synthase (EC 2.8.1.10). Genes: thiG (SAMN04488075_1730, A0A1H6LNY2)
  [ThiS sulfur-carrier protein]-C-terminal-Gly-aminoethanethioate + 2-iminoacetate + 1-deoxy-D-xylulose 5-phosphate = [ThiS sulfur-carrier protein]-C-terminal Gly-Gly + 2-[(2R,5Z)-2-carboxy-4-methylthiazol-5(2H)-ylidene]ethyl phosphate + 2 H2O + H(+) [RHEA:26297]
Member: aminopyrimidine aminohydrolase (EC 3.5.99.2). Genes: SAMN04488075_1726 (A0A1H6LNR2)
  4-amino-5-aminomethyl-2-methylpyrimidine + H2O = 4-amino-5-hydroxymethyl-2-methylpyrimidine + NH4(+) [RHEA:31799]
  thiamine + H2O = 5-(2-hydroxyethyl)-4-methylthiazole + 4-amino-5-hydroxymethyl-2-methylpyrimidine + H(+) [RHEA:17509]
Other members. Genes: SAMN04488075_1733 (A0A1H6LP90)
